EMBL GEMs Nitrospira japonica: Energy Metabolism
Organism: Nitrospira japonica
3 reactions and 1 gene.
The model file names no subsystems; reactions are grouped by the subsystem or pathway that their identifiers have in BiGG, VMH, KEGG or MetaCyc, so a group may be only a fragment of its pathway.

1. Quinon:iron(III) oxidoreductase (FERIRDe)
   2 Fe3+ [extracellular space] + Ubiquinol [cytosol] → 2 Fe2+ [extracellular space] + 2 H+ [extracellular space] + Ubiquinone [cytosol]

2. Ferredoxin NADPH linked hydrogenase (HYDFDN2r)
   2 H2 + NADP+ + Ferredoxin (oxidized form 4:2) ⇌ 3 H+ + NADPH + Ferredoxin (reduced form 4:2)  (cytosol)

3. NADH dehydrogenase (NADHDH)
   3 H+ [cytosol] + NADH [cytosol] + Ubiquinone [cytosol] → NAD+ [cytosol] + 2 H+ [extracellular space] + Ubiquinol [cytosol]
   Genes: WP_080885242.1